Pathway: Phosphotransferase system (PTS) - Streptomyces chengbuensis
KEGG pathway sche02060
Organism: Streptomyces chengbuensis (Prokaryotes > Bacteria > Actinomycetota > Streptomyces)
Projected from a reference pathway through KEGG orthologs, so not all of it need apply to this organism.
Class: Environmental Information Processing > Membrane transport

Interactions and regulation (reference wiring, genes placed by orthology):
  Key: -> activation, -| inhibition, => induced expression, =| repressed expression, --- binding, -+- dissociation, ..> indirect effect, -/- lost interaction, ... state change.
  ptsP -> QRN89_26110 [ptsH]/QRN89_35035 [ptsH] (phosphorylation)
  QRN89_26110 [ptsH]/QRN89_35035 [ptsH] -> QRN89_04995 [crr]/QRN89_35010 [crr]; QRN89_13025 [nagE]/QRN89_13040 [nagE]/QRN89_35030 [nagE] (phosphorylation)
  QRN89_04995 [crr]/QRN89_35010 [crr] is linked to D-Glucose 6-phosphate (relation type not given)
  QRN89_13025 [nagE]/QRN89_13040 [nagE]/QRN89_35030 [nagE] is linked to N-Acetyl-D-glucosamine 6-phosphate (relation type not given)
  QRN89_04995 [crr]/QRN89_35010 [crr] is linked to Maltose 6'-phosphate/D-Glucose 6-phosphate (relation type not given)
  QRN89_04995 [crr]/QRN89_35010 [crr] is linked to Arbutin 6-phosphate/Salicin 6-phosphate/6-Phospho-beta-D-glucosyl-(1,4)-D-glucose (relation type not given)
  QRN89_04995 [crr]/QRN89_35010 [crr] is linked to N-Acetylmuramic acid 6-phosphate (relation type not given)
  QRN89_04995 [crr]/QRN89_35010 [crr] is linked to alpha,alpha'-Trehalose 6-phosphate (relation type not given)
  QRN89_26110 [ptsH]/QRN89_35035 [ptsH] -> QRN89_14575 [fruA] (phosphorylation)
  D-Glucose is linked to QRN89_04995 [crr]/QRN89_35010 [crr] (relation type not given)
  pfkB is linked to beta-D-Fructose 1,6-bisphosphate (relation type not given)
  N-Acetyl-D-glucosamine is linked to QRN89_13025 [nagE]/QRN89_13040 [nagE]/QRN89_35030 [nagE] (relation type not given)
  Maltose/D-Glucose is linked to QRN89_04995 [crr]/QRN89_35010 [crr] (relation type not given)
  Arbutin/Salicin/Cellobiose is linked to QRN89_04995 [crr]/QRN89_35010 [crr] (relation type not given)
  alpha,alpha-Trehalose is linked to QRN89_04995 [crr]/QRN89_35010 [crr] (relation type not given)
  N-Acetylmuramate is linked to QRN89_04995 [crr]/QRN89_35010 [crr] (relation type not given)

Genes:
  ptsP (QRN89_05000): (GenBank) phosphoenolpyruvate--protein phosphotransferase [K08483; EC 2.7.3.9]
  ptsP (QRN89_35040): (GenBank) phosphoenolpyruvate--protein phosphotransferase [K08483; EC 2.7.3.9]
  QRN89_26110: HPr family phosphocarrier protein [K02784]
  QRN89_35035: HPr family phosphocarrier protein [K02784]
  QRN89_04995: PTS glucose transporter subunit IIA [K02777; EC 2.7.1.-]
  QRN89_35010: PTS glucose transporter subunit IIA [K02777; EC 2.7.1.-]
  QRN89_13025: PTS transporter subunit EIIC [K02804; EC 2.7.1.193]
  QRN89_13040: PTS transporter subunit EIIC [K02804; EC 2.7.1.193]
  QRN89_35030: PTS transporter subunit EIIC [K02804; EC 2.7.1.193]
  QRN89_14575: fructose-specific PTS transporter subunit EIIC [K02770; EC 2.7.1.202]
  pfkB (QRN89_14580): (GenBank) 1-phosphofructokinase [K00882; EC 2.7.1.56]
